GDP-L-fucose biosynthesis via de novo pathway in Phyllobacterium bourgognense

Class: Nucleotide-sugar biosynthesis. Proteins placed by automatic annotation (unreviewed entries).

Sub-pathway: GDP-L-fucose from GDP-alpha-D-mannose
Step 2 of 2: GDP-L-fucose synthase (EC 1.1.1.271). Genes: fcl (C7476_101404, A0A368Z806)
  GDP-beta-L-fucose + NADP(+) = GDP-4-dehydro-alpha-D-rhamnose + NADPH + H(+) [RHEA:18885]
